Organism: Fragaria vesca
Source: MapMan bin assignment (PLAZA 5.0)

GID ubiquitination complex (14):
FvH4_6g14210, FvH4_7g14730, FvH4_2g11060, FvH4_5g32270, FvH4_2g20200, FvH4_3g04570, FvH4_3g21160, FvH4_1g18890, FvH4_6g38890, FvH4_3g28860, FvH4_7g20680, FvH4_6g13220, FvH4_5g05040, FvH4_5g02750

MapMan bin: Protein homeostasis > ubiquitin-proteasome system > N-degron pathways > Pro/N-degron pathway
Identifier: 19.2.1.3
Parent bin: Protein homeostasis > ubiquitin-proteasome system > N-degron pathways
Child terms with annotated genes: Protein homeostasis > ubiquitin-proteasome system > N-degron pathways > Pro/N-degron pathway > GID ubiquitination complex (14)
